L-isoleucine biosynthesis in Parasphaerochaeta coccoides DSM 17374

Class: Amino-acid biosynthesis. Proteins placed by automatic annotation (unreviewed entries).

Sub-pathway: 2-oxobutanoate from pyruvate
Step 1 of 3: (R)-citramalate synthase (EC 2.3.3.21). Genes: Spico_0323 (F4GH78)
  pyruvate + acetyl-CoA + H2O = (3R)-citramalate + CoA + H(+) [RHEA:19045]

Sub-pathway: L-isoleucine from 2-oxobutanoate
Step 1 of 4: acetolactate synthase (EC 2.2.1.6). Genes: Spico_0320 (F4GH75), Spico_0328 (F4GH83)
  2 pyruvate + H(+) = (2S)-2-acetolactate + CO2 [RHEA:25249]
Step 2 of 4: ketol-acid reductoisomerase (NADP(+)) (EC 1.1.1.86); ketol-acid reductoisomerase [NAD(P)(+)] (EC 1.1.1.383). Genes: ilvC (Spico_0321, F4GH76)
  (2R)-2,3-dihydroxy-3-methylbutanoate + NADP(+) = (2S)-2-acetolactate + NADPH + H(+) [RHEA:22068]
  (2R,3R)-2,3-dihydroxy-3-methylpentanoate + NADP(+) = (S)-2-ethyl-2-hydroxy-3-oxobutanoate + NADPH + H(+) [RHEA:13493]
Step 3 of 4: dihydroxy-acid dehydratase (EC 4.2.1.9). Genes: ilvD (Spico_0327, F4GH82)
  (2R)-2,3-dihydroxy-3-methylbutanoate = 3-methyl-2-oxobutanoate + H2O [RHEA:24809]
  (2R,3R)-2,3-dihydroxy-3-methylpentanoate = (S)-3-methyl-2-oxopentanoate + H2O [RHEA:27694]
Step 4 of 4: branched-chain-amino-acid transaminase (EC 2.6.1.42). Genes: Spico_1617 (F4GJS0)
  L-valine + 2-oxoglutarate = 3-methyl-2-oxobutanoate + L-glutamate [RHEA:24813]
  L-leucine + 2-oxoglutarate = 4-methyl-2-oxopentanoate + L-glutamate [RHEA:18321]
  L-isoleucine + 2-oxoglutarate = (S)-3-methyl-2-oxopentanoate + L-glutamate [RHEA:24801]
